Pathway: cAMP signaling pathway - Vulpes lagopus (Arctic fox)
KEGG pathway vlg04024
Organism: Vulpes lagopus (Arctic fox) (Eukaryotes > Animals > Mammals > Carnivora)
Derived from the reference map by orthology, which does not show that the pathway is active here.
Class: Environmental Information Processing > Signal transduction

Interactions and regulation (reference wiring, genes placed by orthology):
  Prostaglandin I2 activates ADRB1 group (ADRB1, ADRB2, DRD1, DRD5, ADORA2A, HTR4, HTR6, PTGER2, ADCYAP1R1, CRHR1, CRHR2, LHCGR, TSHR, MC2R, GLP1R, GPR119, FSHR, GIPR, NPR1).
  ADRB1 group activates 121477898 [GNAS]/121477899 [GNAS].
  121477898 [GNAS]/121477899 [GNAS] activates ADCY1 group (ADCY1, ADCY2, ADCY3, ADCY4, ADCY5, ADCY6, ADCY7, ADCY8, ADCY9, 121492610 [ADCY1]).
  ADCY1 group activates 3',5'-Cyclic AMP.
  3',5'-Cyclic AMP activates HCN2/HCN4, CNGA1 group (CNGA1, CNGA2, CNGA3, CNGA4, CNGB1, CNGB3), RAPGEF3/RAPGEF4, PRKACB/PRKACA and POPDC1/POPDC2/POPDC3.
  RAPGEF3/RAPGEF4 activates RRAS/RRAS2/121482551 [RRAS2], MAPK8/MAPK10/MAPK9 and RAP1A/RAP1B/121476667 [RAP1B].
  RRAS/RRAS2/121482551 [RRAS2] activates PLD1/PLD2 and PLCE1.
  PLCE1 activates Diacylglycerol and D-myo-Inositol 1,4,5-trisphosphate.
  PLD1/PLD2 activates Phosphatidate.
  RAP1A/RAP1B/121476667 [RAP1B] activates PLCE1, TIAM1, VAV2/VAV3/VAV1, ARAP3, AFDN, PIK3CA group (PIK3CA, PIK3CB, PIK3CD, PIK3R2, PIK3R1, 121481416 [PIK3R1_2_3]), BRAF and RAF1.
  VAV2/VAV3/VAV1 activates RAC1 group (RAC1, RAC2, RAC3, 121479474 [RAC1]).
  RAC1 group activates PAK1.
  TIAM1 activates RAC1 group.
  ARAP3 inhibits RHOA.
  BRAF activates MAP2K1/MAP2K2 by phosphorylation.
  MAP2K1/MAP2K2 activates MAPK1/MAPK3 by phosphorylation.
  MAPK1/MAPK3 activates CREB1 group (CREB1, CREB3L4, CREB3L2, CREB3, CREB3L3, CREB3L1, CREB5) by phosphorylation.
  CREB1 group induces expression of BDNF, FOS and JUN.
  RAF1 activates MAP2K1/MAP2K2 by phosphorylation.
  PIK3CA group indirectly activates AKT2 group (AKT2, AKT3, AKT1, 121482375 [AKT]).
  PRKACB/PRKACA activates SOX9 and ORAI1.
  PRKACB/PRKACA inhibits BAD, RHOA, NFATC1, GLI3 and RAF1 by phosphorylation.
  PRKACB/PRKACA activates PPP1R1B, the complex of CREBBP/EP300 + CREB1 group, the complex of NFKB1/RELA + NFKBIA, PPARA, PLN, RYR2, GRIN1 group (GRIN1, GRIN2A, GRIN2B, GRIN2C, GRIN2D, GRIN3A, GRIN3B), GRIA1 group (GRIA1, GRIA2, GRIA3, GRIA4), CFTR, FXYD1, SLC9A1, ATP2B1 group (ATP2B1, ATP2B3, ATP2B2, ATP2B4), CACNA1C group (CACNA1C, CACNA1D, CACNA1F, CACNA1S), PDE3A group (PDE3A, PDE3B, PDE4A, PDE4C, PDE4D, PDE4B, PDE10A), LIPE and TNNI3 by phosphorylation.
  PPP1R1B inhibits PPP1CA/PPP1CC/PPP1CB.
  PPP1CA/PPP1CC/PPP1CB inhibits CREB1 group.
  GLI3 induces expression of GLI1, PTCH1 and HHIP.
  NFATC1 induces expression of F2R.
  PPARA induces expression of ACOX1/ACOX3.
  SOX9 induces expression of AMH.
  RHOA activates ROCK1/ROCK2.
  ROCK1/ROCK2 inhibits PPP1R12A by phosphorylation.
  PPP1R12A inhibits 121477909 [MYL9]/121477910 [MYL9] by dephosphorylation.
  FXYD1 binds ATP1A2 group (ATP1A2, ATP1A3, ATP1A1, ATP1B3, ATP1B4, ATP1B1, ATP1B2, 121471981 [ATP1A]).
  POPDC1/POPDC2/POPDC3 binds KCNK2.
  Oleoylethanolamide activates ADRB1 group.
  L-Adrenaline activates ADRB1 group and ADRB2 group (ADRB2, HTR1B, HTR1F, HTR1E, HTR1D, HTR1A, CHRM1, CHRM2, DRD2, GABBR1, GABBR2, ADORA1, EDNRA, NPY1R, SSTR1, SSTR2, SSTR5, HCAR1, HCAR2, FFAR2, SUCNR1, PTGER3, OXTR, GHSR, 121479255 [FFAR2]).
  ADRB2 group activates GNAI1/GNAI3/GNAI2.
  GNAI1/GNAI3/GNAI2 inhibits ADCY1 group.
  VIP activates ADRB1 group.
  GCG activates ADRB1 group.
  GPHA2/GPHB5 activates ADRB1 group.
  L-Noradrenaline activates ADRB1 group and ADRB2 group.
  CGA/TSHB activates ADRB1 group.
  GIP activates ADRB1 group.
  NPPA activates ADRB1 group.
  CRH activates ADRB1 group.
  CGA/FSHB activates ADRB1 group.
  ADCYAP1 activates ADRB1 group.
  POMC activates ADRB1 group.
  CGA/LHB activates ADRB1 group.
  Serotonin activates ADRB1 group and ADRB2 group.
  HCO3- activates ADCY10/121474318 [ADCY10].
  ADCY10/121474318 [ADCY10] activates 3',5'-Cyclic AMP.
  Calcium cation activates ADCY10/121474318 [ADCY10].
  Dopamine activates ADRB1 group and ADRB2 group.
  3-Hydroxyoctanoate activates ADRB2 group.
  4-Aminobutanoate activates ADRB2 group.
  EDN1/EDN2/EDN3 activates ADRB2 group.
  (S)-Lactate activates ADRB2 group.
  SST activates ADRB2 group.
  Adenosine activates ADRB1 group and ADRB2 group.
  Acetylcholine activates ADRB2 group.
  (R)-3-Hydroxybutanoate activates ADRB2 group.
  Succinate activates ADRB2 group.
  Prostaglandin E2 activates ADRB1 group and ADRB2 group.
  NPY activates ADRB2 group.
  GHRL activates ADRB2 group.
  OXT activates ADRB2 group.
  Calcium cation activates CALML4 group (CALML4, CALM3, CALM2, CALM1, CALML5, CALML6, 121478795 [CALM], 121485677 [CALM], 121493375 [CALM], 121496486 [CALM]).
  CALML4 group activates ADCY1 group.
  CAMK2G group (CAMK2G, CAMK2A, CAMK2B, CAMK2D, CAMK4) inhibits ADCY1 group.
  CAMK2G group inhibits PDE3A group by phosphorylation.
  NFKB1/RELA induces expression of AMH.

Genes:
  ACOX1 (121473843): peroxisomal acyl-coenzyme A oxidase 1 isoform X1 [K00232; EC 1.3.3.6]
  ACOX3 (121489131): peroxisomal acyl-coenzyme A oxidase 3 [K00232; EC 1.3.3.6]
  PIK3CA (121477352): phosphatidylinositol 4,5-bisphosphate 3-kinase catalytic subunit alpha isoform [K00922; EC 2.7.1.153]
  PIK3CB (121478805): phosphatidylinositol 4,5-bisphosphate 3-kinase catalytic subunit beta isoform [K00922; EC 2.7.1.153]
  PIK3CD (121499678): phosphatidylinositol 4,5-bisphosphate 3-kinase catalytic subunit delta isoform isoform X1 [K00922; EC 2.7.1.153]
  PLD1 (121477350): phospholipase D1 isoform X1 [K01115; EC 3.1.4.4]
  PLD2 (121500703): phospholipase D2 [K01115; EC 3.1.4.4]
  ATP1A2 (121471339): sodium/potassium-transporting ATPase subunit alpha-2 [K01539; EC 7.2.2.13]
  121471981: sodium/potassium-transporting ATPase subunit alpha-4 [K01539; EC 7.2.2.13]
  ATP1A3 (121485787): sodium/potassium-transporting ATPase subunit alpha-3 [K01539; EC 7.2.2.13]
  ATP1A1 (121490989): sodium/potassium-transporting ATPase subunit alpha-1 [K01539; EC 7.2.2.13]
  ATP1B3 (121479050): sodium/potassium-transporting ATPase subunit beta-3 isoform X1 [K01540]
  ATP1B4 (121483352): protein ATP1B4 isoform X1 [K01540]
  ATP1B1 (121489490): sodium/potassium-transporting ATPase subunit beta-1 [K01540]
  ATP1B2 (121501032): sodium/potassium-transporting ATPase subunit beta-2 [K01540]
  BAD (121501608): bcl2-associated agonist of cell death [K02158]
  121478795: calmodulin-1 [K02183]
  CALML4 (121485632): calmodulin-like protein 4 [K02183]
  CALM3 (121485676): calmodulin-3 [K02183]
  121485677: calmodulin-1 [K02183]
  CALM2 (121490986): calmodulin-2 [K02183]
  CALM1 (121493011): calmodulin-1 [K02183]
  121493375: calmodulin-alpha-like [K02183]
  121496486: calmodulin-like protein 3 [K02183]
  CALML5 (121497964): calmodulin-like protein 5 [K02183]
  CALML6 (121500599): calmodulin-like protein 6 [K02183]
  NFKB1 (121492781): nuclear factor NF-kappa-B p105 subunit isoform X1 [K02580]
  121481416: phosphoinositide-3-kinase regulatory subunit alpha/beta/delta [K02649]
  PIK3R2 (121494738): phosphatidylinositol 3-kinase regulatory subunit beta [K02649]
  PIK3R1 (121496480): phosphatidylinositol 3-kinase regulatory subunit alpha isoform X1 [K02649]
  F2R (121489615): proteinase-activated receptor 1 [K03914]
  CHRM1 (121472174): muscarinic acetylcholine receptor M1 [K04129]
  CHRM2 (121489309): muscarinic acetylcholine receptor M2 [K04130]
  ADRB1 (121484304): beta-1 adrenergic receptor [K04141]
  ADRB2 (121486926): beta-2 adrenergic receptor isoform X1 [K04142]
  DRD1 (121486402): D(1A) dopamine receptor [K04144]
  DRD2 (121500301): D(2) dopamine receptor [K04145]
  HTR1B (121474286): 5-hydroxytryptamine receptor 1 [K04153]
  HTR1F (121479469): 5-hydroxytryptamine receptor 1 [K04153]
  HTR1E (121496613): 5-hydroxytryptamine receptor 1 [K04153]
  HTR1D (121497426): 5-hydroxytryptamine receptor 1 [K04153]
  HTR1A (121497929): 5-hydroxytryptamine receptor 1 [K04153]
  HTR4 (121486107): 5-hydroxytryptamine receptor 4 [K04160]
  HTR6 (121497536): 5-hydroxytryptamine receptor 6 [K04162]
  EDNRA (121481257): endothelin receptor type A [K04197]
  MC2R (121481880): melanocortin 2 receptor [K04200]
  NPY1R (121481338): neuropeptide Y receptor type 1 [K04204]
  SSTR1 (121493904): somatostatin receptor 1 [K04217]
  SSTR2 (121472865): somatostatin receptor 2 [K04218]
  SSTR5 (121486403): somatostatin receptor 5 [K04221]
  OXTR (121496142): oxytocin receptor [K04229]
  FSHR (121491633): follicle stimulating hormone receptor [K04247]
  LHCGR (121491978): lutropin-choriogonadotropic hormone receptor [K04248]
  TSHR (121492425): thyrotropin receptor isoform X1 [K04249]
  PTGER2 (121493937): prostaglandin E receptor 2 [K04259]
  PTGER3 (121488334): prostaglandin E2 receptor EP3 subtype isoform X1 [K04260]
  ADORA1 (121493554): adenosine receptor A1 [K04265]
  ADORA2A (121475373): adenosine receptor A2a isoform X1 [K04266]
  GHSR (121477312): growth hormone secretagogue receptor [K04284]
  121479255: free fatty acid receptor 2 [K04328]
  FFAR2 (121481104): free fatty acid receptor 2 [K04328]
  PRKACB (121486651): cAMP-dependent protein kinase catalytic subunit beta isoform X1 [K04345; EC 2.7.11.11]
  PRKACA (121495416): cAMP-dependent protein kinase catalytic subunit alpha [K04345; EC 2.7.11.11]
  RAPGEF4 (121471317): rap guanine nucleotide exchange factor 4 isoform X1 [K04351]
  RAP1A (121490661): ras-related protein Rap-1A [K04353]
  BDNF (121476611): brain-derived neurotrophic factor [K04355]
  BRAF (121489076): serine/threonine-protein kinase B-raf isoform X1 [K04365; EC 2.7.11.1]
  RAF1 (121494281): RAF proto-oncogene serine/threonine-protein kinase isoform X1 [K04366; EC 2.7.11.1]
  MAP2K1 (121484067): dual specificity mitogen-activated protein kinase kinase 1 isoform X1 [K04368; EC 2.7.12.2]
  MAP2K2 (121495470): dual specificity mitogen-activated protein kinase kinase 2 [K04369; EC 2.7.12.2]
  MAPK1 (121475510): mitogen-activated protein kinase 1 [K04371; EC 2.7.11.24]
  MAPK3 (121486545): mitogen-activated protein kinase 3 [K04371; EC 2.7.11.24]
  FOS (121493811): proto-oncogene c-Fos [K04379]
  121479474: ras-related C3 botulinum toxin substrate 1-like [K04392]
  RAC1 (121486443): ras-related C3 botulinum toxin substrate 1 isoform X1 [K04392]
  PAK1 (121476444): serine/threonine-protein kinase PAK 1 [K04409; EC 2.7.11.1]
  MAPK8 (121482830): mitogen-activated protein kinase 8 isoform X1 [K04440; EC 2.7.11.24]
  MAPK10 (121493739): mitogen-activated protein kinase 10 isoform X1 [K04440; EC 2.7.11.24]
  MAPK9 (121494640): mitogen-activated protein kinase 9 isoform X1 [K04440; EC 2.7.11.24]
  NFATC1 (121481950): nuclear factor of activated T-cells, cytoplasmic 1 isoform X1 [K04446]
  JUN (121500205): transcription factor AP-1 [K04448]
  AKT2 (121482033): RAC-beta serine/threonine-protein kinase [K04456; EC 2.7.11.1]
  121482375: LOW QUALITY PROTEIN: RAC-gamma serine/threonine-protein kinase-like [K04456; EC 2.7.11.1]
  AKT3 (121488903): RAC-gamma serine/threonine-protein kinase isoform X1 [K04456; EC 2.7.11.1]
  AKT1 (121493415): RAC-alpha serine/threonine-protein kinase [K04456; EC 2.7.11.1]
  CREBBP (121486664): CREB-binding protein [K04498; EC 2.3.1.48]
  EP300 (121490691): histone acetyltransferase p300 isoform X1 [K04498; EC 2.3.1.48]
  RHOA (121494185): transforming protein RhoA [K04513]
  ROCK1 (121488157): rho-associated protein kinase 1 isoform X1 [K04514; EC 2.7.11.39]
  CAMK2G (121486819): calcium/calmodulin-dependent protein kinase type II subunit gamma isoform X1 [K04515; EC 2.7.11.17]
  CAMK2A (121487187): calcium/calmodulin-dependent protein kinase type II subunit alpha isoform X1 [K04515; EC 2.7.11.17]
  CAMK2B (121489104): calcium/calmodulin-dependent protein kinase type II subunit beta isoform X1 [K04515; EC 2.7.11.17]
  CAMK2D (121493044): calcium/calmodulin-dependent protein kinase type II subunit delta isoform X1 [K04515; EC 2.7.11.17]
  CRHR1 (121472725): corticotropin releasing hormone receptor 1 [K04578]
  CRHR2 (121474472): corticotropin releasing hormone receptor 2 [K04579]
  GIPR (121485657): gastric inhibitory polypeptide receptor [K04580]
  GLP1R (121472995): glucagon-like peptide 1 receptor [K04581]
  ADCYAP1R1 (121474817): pituitary adenylate cyclase-activating polypeptide type I receptor [K04587]
  GABBR1 (121478532): gamma-aminobutyric acid type B receptor subunit 1 [K04615]
  GABBR2 (121495547): gamma-aminobutyric acid type B receptor subunit 2 [K04615]
  GNAI1 (121471255): guanine nucleotide-binding protein G(i) subunit alpha-1 [K04630]
  GNAI3 (121487463): guanine nucleotide-binding protein G(i) subunit alpha-3 [K04630]
  GNAI2 (121495419): guanine nucleotide-binding protein G(i) subunit alpha-2 [K04630]
  121477898: guanine nucleotide-binding protein G(s) subunit alpha isoform X1 [K04632]
  121477899: neuroendocrine secretory protein 55 [K04632]
  AMH (121495625): LOW QUALITY PROTEIN: muellerian-inhibiting factor [K04665]
  NFKBIA (121493914): NF-kappa-B inhibitor alpha [K04734]
  RELA (121471268): transcription factor p65 isoform X1 [K04735]
  CACNA1C (121479835): voltage-dependent L-type calcium channel subunit alpha-1C isoform X1 [K04850]
  CACNA1D (121494863): voltage-dependent L-type calcium channel subunit alpha-1D isoform X1 [K04851]
  CACNA1F (121483414): voltage-dependent L-type calcium channel subunit alpha-1F isoform X1 [K04853]
  CACNA1S (121493117): voltage-dependent L-type calcium channel subunit alpha-1S isoform X1 [K04857]
  KCNK2 (121501358): potassium channel subfamily K member 2 [K04913]
  CNGA1 (121473496): cyclic nucleotide gated channel alpha 1 [K04948]
  CNGA2 (121483482): cyclic nucleotide gated channel alpha 2 [K04949]
  CNGA3 (121492038): cyclic nucleotide gated channel alpha 3 [K04950]
  CNGA4 (121475999): cyclic nucleotide gated channel alpha 4 [K04951]
  CNGB1 (121496627): cyclic nucleotide gated channel beta 1 [K04952]
  CNGB3 (121499112): cyclic nucleotide gated channel beta 3 [K04953]
  HCN2 (121494858): hyperpolarization activated cyclic nucleotide-gated potassium channel 2 [K04955]
  HCN4 (121477110): hyperpolarization activated cyclic nucleotide-gated potassium channel 4 [K04957]
  RYR2 (121486536): ryanodine receptor 2 isoform X1 [K04962]
  CFTR (121475063): cystic fibrosis transmembrane conductance regulator [K05031; EC 5.6.1.6]
  GRIA1 (121488075): glutamate receptor 1 isoform X1 [K05197]
  GRIA2 (121480895): glutamate receptor 2 isoform X1 [K05198]
  GRIA3 (121482829): glutamate receptor 3 isoform X1 [K05199]
  GRIA4 (121499629): glutamate receptor 4 isoform X1 [K05200]
  GRIN1 (121473250): glutamate receptor ionotropic, NMDA 1 isoform X1 [K05208]
  GRIN2A (121488229): glutamate receptor ionotropic, NMDA 2A [K05209]
  GRIN2B (121479649): glutamate receptor ionotropic, NMDA 2B [K05210]
  GRIN2C (121472747): glutamate receptor ionotropic, NMDA 2C isoform X1 [K05211]
  GRIN2D (121481281): glutamate receptor ionotropic, NMDA 2D [K05212]
  GRIN3A (121495448): glutamate receptor ionotropic, NMDA 3A isoform X1 [K05213]
  GRIN3B (121494970): glutamate receptor ionotropic, NMDA 3B isoform X1 [K05214]
  EDN3 (121478452): endothelin-3 [K05227]
  POMC (121491658): proopiomelanocortin [K05228]
  NPY (121474901): pro-neuropeptide Y [K05232]
  SST (121477510): somatostatin [K05237]
  OXT (121478158): oxytocin-neurophysin 1 [K05243]
  FSHB (121474444): follitropin subunit beta [K05250]
  TSHB (121490462): thyrotropin subunit beta [K05251]
  GHRL (121494347): ghrelin [K05254]
  CRH (121498852): corticotropin-releasing hormone [K05256]
  GIP (121473802): gastric inhibitory polypeptide [K05258]
  GCG (121472234): glucagon [K05259]
  ADCYAP1 (121500389): pituitary adenylate cyclase-activating polypeptide [K05262]
  VIP (121484868): vasoactive intestinal peptide [K05264]
  ABCC4 (121476940): ATP-binding cassette, subfamily C (CFTR/MRP), member 4 [K05673]
  AFDN (121485222): afadin isoform X1 [K05702]
  VAV2 (121472914): guanine nucleotide exchange factor VAV2 isoform X1 [K05730]
  VAV3 (121486695): guanine nucleotide exchange factor VAV3 isoform X1 [K05730]
  VAV1 (121496301): proto-oncogene vav [K05730]
  TIAM1 (121479551): T-lymphoma invasion and metastasis-inducing protein 1 isoform X1 [K05731]
  SLC9A1 (121497607): solute carrier family 9 (sodium/hydrogen exchanger), member 1 [K05742]
  DRD5 (121489916): dopamine receptor D5 [K05840]
  ATP2B1 (121481086): plasma membrane calcium-transporting ATPase 1 isoform X1 [K05850; EC 7.2.2.10]
  ATP2B3 (121483442): plasma membrane calcium-transporting ATPase 3 isoform X1 [K05850; EC 7.2.2.10]
  ATP2B2 (121494659): plasma membrane calcium-transporting ATPase 2 isoform X1 [K05850; EC 7.2.2.10]
  ATP2B4 (121501357): plasma membrane calcium-transporting ATPase 4 isoform X1 [K05850; EC 7.2.2.10]
  PLN (121484041): phospholamban [K05852]
  ATP2A3 (121473526): sarcoplasmic/endoplasmic reticulum calcium ATPase 3 isoform X1 [K05853; EC 7.2.2.10]
  ATP2A2 (121475557): sarcoplasmic/endoplasmic reticulum calcium ATPase 2 [K05853; EC 7.2.2.10]
  ATP2A1 (121486620): sarcoplasmic/endoplasmic reticulum calcium ATPase 1 [K05853; EC 7.2.2.10]
  PLCE1 (121481963): 1-phosphatidylinositol 4,5-bisphosphate phosphodiesterase epsilon-1 isoform X1 [K05860; EC 3.1.4.11]
  CAMK4 (121489316): calcium/calmodulin-dependent protein kinase type IV isoform X1 [K05869; EC 2.7.11.17]
  CREB1 (121480493): cyclic AMP-responsive element-binding protein 1 isoform X1 [K05870]
  PTCH1 (121484106): protein patched homolog 1 isoform X1 [K06225]
  GLI3 (121471819): transcriptional activator GLI3 isoform X1 [K06230]
  HHIP (121480912): hedgehog-interacting protein isoform X1 [K06231]
  PPP1CA (121472051): serine/threonine-protein phosphatase PP1-alpha catalytic subunit [K06269; EC 3.1.3.16]
  PPP1CC (121475295): serine/threonine-protein phosphatase PP1-gamma catalytic subunit isoform X1 [K06269; EC 3.1.3.16]
  PPP1CB (121491037): serine/threonine-protein phosphatase PP1-beta catalytic subunit [K06269; EC 3.1.3.16]
  PPP1R12A (121480949): protein phosphatase 1 regulatory subunit 12A [K06270]
  LIPE (121484344): hormone-sensitive lipase isoform X1 [K07188; EC 3.1.1.79]
  PPARA (121491939): peroxisome proliferator-activated receptor alpha [K07294]
  RRAS (121485834): ras-related protein R-Ras [K07829]
  RRAS2 (121476254): Ras-related protein R-Ras2 [K07830]
  121482551: Ras-related protein R-Ras2 [K07830]
  121476667: ras-related protein Rap-1b-like [K07836]
  RAP1B (121491095): ras-related protein Rap-1b [K07836]
  RAC2 (121490389): ras-related C3 botulinum toxin substrate 2 isoform X1 [K07860]
  RAC3 (121473005): ras-related C3 botulinum toxin substrate 3 isoform X1 [K07861]
  RAPGEF3 (121479984): rap guanine nucleotide exchange factor 3 isoform X1 [K08014]
  ADCY1 (121490100): adenylate cyclase type 1 [K08041; EC 4.6.1.1]
  121492610: LOW QUALITY PROTEIN: adenylate cyclase type 1-like [K08041; EC 4.6.1.1]
  ADCY2 (121477531): adenylate cyclase type 2 [K08042; EC 4.6.1.1]
  ADCY3 (121491160): adenylate cyclase type 3 [K08043; EC 4.6.1.1]
  ADCY4 (121493259): adenylate cyclase type 4 isoform X1 [K08044; EC 4.6.1.1]
  ADCY5 (121501047): adenylate cyclase type 5 isoform X1 [K08045; EC 4.6.1.1]
  ADCY6 (121479760): adenylate cyclase type 6 isoform X1 [K08046; EC 4.6.1.1]
  ADCY7 (121497930): adenylate cyclase type 7 isoform X1 [K08047; EC 4.6.1.1]
  ADCY8 (121498514): adenylate cyclase type 8 isoform X1 [K08048; EC 4.6.1.1]
  ADCY9 (121486234): adenylate cyclase type 9 [K08049; EC 4.6.1.1]
  HCAR1 (121475693): hydroxycarboxylic acid receptor 1 [K08401]
  HCAR2 (121475692): hydroxycarboxylic acid receptor 2/3 [K08402]
  GPR119 (121482774): glucose-dependent insulinotropic receptor [K08424]
  LHB (121478925): lutropin subunit beta [K08521]
  CGA (121473332): glycoprotein hormones alpha chain [K08522]
  CREB5 (121474745): cyclic AMP-responsive element-binding protein 5 isoform X1 [K09047]
  CREB3L4 (121484743): cyclic AMP-responsive element-binding protein 3-like protein 4 isoform X1 [K09048]
  CREB3L2 (121489094): cyclic AMP-responsive element-binding protein 3-like protein 2 [K09048]
  CREB3 (121494424): cyclic AMP-responsive element-binding protein 3 isoform X1 [K09048]
  CREB3L3 (121494648): cyclic AMP-responsive element-binding protein 3-like protein 3 [K09048]
  CREB3L1 (121501517): cyclic AMP-responsive element-binding protein 3-like protein 1 [K09048]
  SUCNR1 (121478615): succinate receptor 1 [K10042]
  121474318: adenylate cyclase type 10-like isoform X1 [K11265; EC 4.6.1.1]
  ADCY10 (121495778): adenylate cyclase type 10 isoform X1 [K11265; EC 4.6.1.1]
  TNNI3 (121484903): troponin I, cardiac muscle [K12044]
  NPR1 (121491576): atrial natriuretic peptide receptor 1 isoform X1 [K12323; EC 4.6.1.2]
  NPPA (121498195): natriuretic peptides A [K12334]
  ARAP3 (121497329): arf-GAP with Rho-GAP domain, ANK repeat and PH domain-containing protein 3 isoform X1 [K12490]
  121477909: myosin regulatory light polypeptide 9-like [K12755]
  121477910: myosin regulatory light polypeptide 9 [K12755]
  PDE4A (121495292): cAMP-specific 3',5'-cyclic phosphodiesterase 4A isoform X1 [K13293; EC 3.1.4.53]
  PDE4C (121495843): cAMP-specific 3',5'-cyclic phosphodiesterase 4C isoform X1 [K13293; EC 3.1.4.53]
  PDE4D (121496801): cAMP-specific 3',5'-cyclic phosphodiesterase 4D isoform X1 [K13293; EC 3.1.4.53]
  PDE4B (121500058): cAMP-specific 3',5'-cyclic phosphodiesterase 4B isoform X1 [K13293; EC 3.1.4.53]
  PDE3B (121476440): LOW QUALITY PROTEIN: cGMP-inhibited 3',5'-cyclic phosphodiesterase B [K13296; EC 3.1.4.17]
  FXYD1 (121485799): FXYD domain-containing ion transport regulator 1 [K13360]
  PPP1R1B (121474112): protein phosphatase 1 regulatory subunit 1B isoform X1 [K15494]
  ORAI1 (121475602): calcium release-activated calcium channel protein 1 [K16056]
  EDN1 (121499356): endothelin-1 [K16366]
  EDN2 (121480951): endothelin-2 [K16367]
  GLI1 (121491172): zinc finger protein GLI1 isoform X1 [K16797]
  ROCK2 (121490634): rho-associated protein kinase 2 isoform X1 [K17388; EC 2.7.11.39]
  SOX9 (121473963): transcription factor SOX9 (SOX group E) [K18435]
  PDE10A (121476059): cAMP and cAMP-inhibited cGMP 3',5'-cyclic phosphodiesterase 10A [K18438; EC 3.1.4.17, 3.1.4.35]
  PDE3A (121479982): cGMP-inhibited 3',5'-cyclic phosphodiesterase A [K19021; EC 3.1.4.17]
  POPDC1 (121496390): blood vessel epicardial substance [K21108]
  GPHA2 (121471448): glycoprotein hormone alpha-2 [K25483]
  GPHB5 (121492787): glycoprotein hormone beta-5 [K25484]
  POPDC2 (121494262): popeye domain-containing protein 2 [K26206]
  POPDC3 (121496447): popeye domain-containing protein 3 [K26207]
